# Solute transport > primary active transport > VHP PPase family > proton-translocating pyrophosphatase (VHP2)

Organism: Lotus japonicus
Source: MapMan bin assignment (PLAZA 5.0)

Genes assigned to this bin (1):
- Lj3g0016361

Identifier: 24.1.4.2
Parent bin: Solute transport > primary active transport > VHP PPase family
